One subsystem of Path2Models BMID000000141714, a genome-scale metabolic model of Anoxybacillus flavithermus (strain DSM 21510 / WK1): 1 reaction and 4 genes.
The model assigns no subsystems; reactions are grouped by the KEGG pathway of their KEGG reaction, so a group may be only a fragment of its pathway. Arrows are two-way because the pipeline did not curate directions.

1. (S)-3-hydroxyacyl-CoA:NAD+ oxidoreductase, EC 1.1.1.157, 1.1.1.35
   H(+) + NADH(2-) + 3-oxoadipyl-CoA(5-) ⇌ 3-hydroxyadipyl-CoA + NAD(+)  (intracellular)
   Genes: AFLV_RS07985 [Aflv_1513] or AFLV_RS14240 [Aflv_2738] or MetaCyc_GHEO_1586_MONOMER or MetaCyc_GHEO_2827_MONOMER

Subsystem: Caprolactam degradation